Amino acids and related molecules in Aidingimonas halophila DSM 19219
Subsystem of EMBL GEMs Aidingimonas halophila DSM 19219, a genome-scale metabolic model of Aidingimonas halophila DSM 19219. It holds 7 reactions and 3 genes.
The model file names no subsystems; reactions are grouped by the subsystem or pathway that their identifiers have in BiGG, VMH, KEGG or MetaCyc, so a group may be only a fragment of its pathway.

- L-Arginine + H2O -> Urea + L Ornithine in the cytosol. Arginase (EC 3.5.3.1), encoded by WP_092568348.1.
- Carbamoyl phosphate + L Ornithine <-> L-Citrulline + H+ + Phosphate in the cytosol. Ornithine carbamoyltransferase (EC 2.1.3.3), no gene assigned.
- (R)-2,3-Dihydroxy-3-methylpentanoate -> H2O + R 2 Oxo 3 methylpentanoate in the cytosol. Dihydroxy acid dehydratase  2 3 dihydroxy 3 methylpentanoate, encoded by WP_092570058.1.
- H2O + L-Isoleucine + NAD+ <-> H+ + NADH + Ammonium + R 2 Oxo 3 methylpentanoate in the cytosol. Isoleucine dehydrogenase (EC 1.4.1.20, 1.4.1.9), no gene assigned.
- H2O + S-Ribosyl-L-homocysteine -> L-Homocysteine + D-Ribose in the cytosol. 5 deoxyribos 5 ylhomocysteinase (EC 4.4.1.21), no gene assigned.
- Reduced thioredoxin + L Methionine S oxide -> H2O + L-Methionine + Oxidized thioredoxin in the cytosol. L methionine S oxide reductase  trdrd (EC 1.8.4.13, 1.8.4.14), encoded by WP_092570901.1.
- Hydrogen peroxide + L-Methionine -> H2O + L Methionine S oxide in the cytosol. L methionine S oxide reductase  H2O2, encoded by WP_092570901.1.

Genes: WP_092568348.1, WP_092570058.1, WP_092570901.1